IMP biosynthesis via de novo pathway in Aurantimicrobium photophilum

Class: Purine metabolism. Proteins placed by automatic annotation (unreviewed entries).

Sub-pathway: 5-amino-1-(5-phospho-D-ribosyl)imidazole from N(2)-formyl-N(1)-(5-phospho-D-ribosyl)glycinamide
Step 1 of 2: phosphoribosylformylglycinamidine synthase (EC 6.3.5.3). Genes: purL (AURMO_01626, A0A2Z3RZP8), purS (AURMO_01623, A0A2Z3S1X6)
  N(2)-formyl-N(1)-(5-phospho-beta-D-ribosyl)glycinamide + L-glutamine + ATP + H2O = 2-formamido-N(1)-(5-O-phospho-beta-D-ribosyl)acetamidine + L-glutamate + ADP + phosphate + H(+) [RHEA:17129]
Step 1 of 2: phosphoribosylformylglycinamidine synthase (EC 6.3.5.3); glutaminase (EC 3.5.1.2). Genes: purQ (AURMO_01624, A0A2Z3RZT5)
  N(2)-formyl-N(1)-(5-phospho-beta-D-ribosyl)glycinamide + L-glutamine + ATP + H2O = 2-formamido-N(1)-(5-O-phospho-beta-D-ribosyl)acetamidine + L-glutamate + ADP + phosphate + H(+) [RHEA:17129]
  L-glutamine + H2O = L-glutamate + NH4(+) [RHEA:15889]
Step 2 of 2: phosphoribosylformylglycinamidine cyclo-ligase (EC 6.3.3.1). Genes: purM (AURMO_01642, A0A2Z3RZN6)
  2-formamido-N(1)-(5-O-phospho-beta-D-ribosyl)acetamidine + ATP = 5-amino-1-(5-phospho-beta-D-ribosyl)imidazole + ADP + phosphate + H(+) [RHEA:23032]

Sub-pathway: 5-amino-1-(5-phospho-D-ribosyl)imidazole-4-carboxylate from 5-amino-1-(5-phospho-D-ribosyl)imidazole (N5-CAIR route)
Step 1 of 2: 5-(carboxyamino)imidazole ribonucleotide synthase (EC 6.3.4.18). Genes: purK (AURMO_00371, A0A2Z3S1S0)
  5-amino-1-(5-phospho-beta-D-ribosyl)imidazole + hydrogencarbonate + ATP = 5-carboxyamino-1-(5-phospho-D-ribosyl)imidazole + ADP + phosphate + 2 H(+) [RHEA:19317]
Step 2 of 2: 5-(carboxyamino)imidazole ribonucleotide mutase (EC 5.4.99.18). Genes: purE (AURMO_00372, A0A2Z3RW18)
  5-carboxyamino-1-(5-phospho-D-ribosyl)imidazole + H(+) = 5-amino-1-(5-phospho-D-ribosyl)imidazole-4-carboxylate [RHEA:13193]

Sub-pathway: 5-amino-1-(5-phospho-D-ribosyl)imidazole-4-carboxamide from 5-amino-1-(5-phospho-D-ribosyl)imidazole-4-carboxylate
Step 1 of 2: phosphoribosylaminoimidazolesuccinocarboxamide synthase (EC 6.3.2.6). Genes: purC (AURMO_01604, A0A2Z3RZR0)
  5-amino-1-(5-phospho-D-ribosyl)imidazole-4-carboxylate + L-aspartate + ATP = (2S)-2-[5-amino-1-(5-phospho-beta-D-ribosyl)imidazole-4-carboxamido]succinate + ADP + phosphate + 2 H(+) [RHEA:22628]

Sub-pathway: N(1)-(5-phospho-D-ribosyl)glycinamide from 5-phospho-alpha-D-ribose 1-diphosphate
Step 1 of 2: amidophosphoribosyltransferase (EC 2.4.2.14). Genes: purF (AURMO_01643, A0A2Z3S1Z8)
  5-phospho-beta-D-ribosylamine + L-glutamate + diphosphate = 5-phospho-alpha-D-ribose 1-diphosphate + L-glutamine + H2O [RHEA:14905]
Step 2 of 2: phosphoribosylamine--glycine ligase (EC 6.3.4.13). Genes: purD (AURMO_01603, A0A2Z3S1V3)
  5-phospho-beta-D-ribosylamine + glycine + ATP = N(1)-(5-phospho-beta-D-ribosyl)glycinamide + ADP + phosphate + H(+) [RHEA:17453]

Sub-pathway: formate from 10-formyl-5,6,7,8-tetrahydrofolate
Step 1 of 1: formyltetrahydrofolate deformylase (EC 3.5.1.10). Genes: purU (AURMO_01465, A0A2Z3S843)
  (6R)-10-formyltetrahydrofolate + H2O = (6S)-5,6,7,8-tetrahydrofolate + formate + H(+) [RHEA:19833]
